# Sulfur metabolism - Myxocyprinus asiaticus (Chinese sucker)
KEGG pathway masi00920
Organism: Myxocyprinus asiaticus (Chinese sucker) (Eukaryotes > Animals > Fishes > Cypriniformes)
Genes are placed on KEGG's reference pathway by orthology. The organism may not use every step.
Class: Metabolism > Energy metabolism

Sulfur is an essential element for life and the metabolism of organic sulfur compounds plays an important role in the global sulfur cycle. Sulfur occurs in various oxidation states ranging from +6 in sulfate to -2 in sulfide (H2S). Sulfate reduction can occur in both an energy consuming assimilatory pathway and an energy producing dissimilatory pathway. The assimilatory pathway, which is found in a wide range of organisms, produces reduced sulfur compounds for the biosynthesis of S-containing amino acids and does not lead to direct excretion of sulfide. In the dissimilatory pathway, which is restricted to obligatory anaerobic bacterial and archaeal lineages, sulfate (or sulfur) is the terminal electron acceptor of the respiratory chain producing large quantities of inorganic sulfide. Both pathways start from the activation of sulfate by reaction with ATP to form adenylyl sulfate (APS). In the assimilatory pathway APS is converted to 3'-phosphoadenylyl sulfate (PAPS) and then reduced to sulfite, and sulfite is further reduced to sulfide by the assimilatory sulfite reductase. In the dissimilatory pathway APS is directly reduced to sulfite, and sulfite is further reduced to sulfide by the dissimilatory sulfite reductase. The capacity for oxidation of sulfur is quite widespread among bacteria and archaea, comprising phototrophs and chemolithoautotrophs. The SOX (sulfur-oxidation) system is a well-known sulfur oxidation pathway and is found in both photosynthetic and non-photosynthetic sulfur-oxidizing bacteria. Green sulfur bacteria and purple sulfur bacteria carry out anoxygenic photosynthesis with reduced sulfur compounds such as sulfide and elemental sulfur, as well as thiosulfate (in some species with the SOX system), as the electron donor for photoautotrophic growth. In some chemolithoautotrophic sulfur oxidizers (such as Thiobacillus denitrificans), it has been suggested that dissimilatory sulfur reduction enzymes operate in the reverse direction, forming a sulfur oxidation pathway from sulfite to APS and then to sulfate.

## Reactions
- Sulfate <=> Adenylyl sulfate. ATP + Sulfate <=> Diphosphate + Adenylyl sulfate (R00529, EC 2.7.7.4). Catalysed by 3'-phosphoadenosine 5'-phosphosulfate synthase: 127411158, 127423439, papss2b (127427176), papss1 (127444154), 127444685, 127455116.
- Adenylyl sulfate => 3'-Phosphoadenylyl sulfate. ATP + Adenylyl sulfate <=> ADP + 3'-Phosphoadenylyl sulfate (R00509, EC 2.7.1.25). Catalysed by 3'-phosphoadenosine 5'-phosphosulfate synthase: 127411158, 127423439, papss2b, papss1, 127444685, 127455116.
- 3'-Phosphoadenylyl sulfate => Adenylyl sulfate. 3'-Phosphoadenylyl sulfate + H2O <=> Adenylyl sulfate + Orthophosphate (R00508, EC 3.1.3.7). Catalysed by 3'(2'), 5'-bisphosphate nucleotidase: 127410223, 127416250; Golgi-resident PAP phosphatase: 127441253, bpnt2 (127442805).
- Sulfite => Sulfate. Sulfite + Oxygen + H2O <=> Sulfate + Hydrogen peroxide (R00533, EC 1.8.3.1). Catalysed by sulfite oxidase: suox (127428319).
- Hydrogen sulfide => S-Sulfanylglutathione. Hydrogen sulfide + Glutathione + Quinone <=> S-Sulfanylglutathione + Hydroquinone (R11929, EC 1.8.5.8). Catalysed by eukaryotic sulfide quinone oxidoreductase: 127436159, 127437418.
- S-Sulfanylglutathione => Sulfite. S-Sulfanylglutathione + Oxygen + H2O <=> Glutathione + Sulfite (R08678, EC 1.13.11.18). Catalysed by sulfur dioxygenase: 127453204, 127453665.
- Methanethiol => Hydrogen sulfide. Methanethiol + Oxygen + H2O <=> Hydrogen sulfide + Formaldehyde + Hydrogen peroxide (R01851, EC 1.8.3.4). Catalysed by methanethiol oxidase: 127452929, 127453994.
- Thiosulfate => Sulfite. Thiosulfate + Cyanide ion <=> Sulfite + Thiocyanate (R01931, EC 2.8.1.1). Catalysed by thiosulfate/3-mercaptopyruvate sulfurtransferase: mpst (127452331).
